L-kynurenine degradation in Domibacillus aminovorans

Class: Amino-acid degradation. Proteins placed by automatic annotation (unreviewed entries).

Sub-pathway: L-alanine and anthranilate from L-kynurenine
Step 1 of 1: kynureninase (EC 3.7.1.3). Genes: kynU (AWH49_10325, A0A177L997)
  3-hydroxy-L-kynurenine + H2O = 3-hydroxyanthranilate + L-alanine + H(+) [RHEA:25143]
  L-kynurenine + H2O = anthranilate + L-alanine + H(+) [RHEA:16813]
